L-proline biosynthesis in Desulfosoma caldarium

Class: Amino-acid biosynthesis. Proteins placed by automatic annotation (unreviewed entries).

Sub-pathway: L-glutamate 5-semialdehyde from L-glutamate
Step 1 of 2: glutamate 5-kinase (EC 2.7.2.11). Genes: proB (EDC27_2229, A0A3N1UMI8)
  L-glutamate + ATP = L-glutamyl 5-phosphate + ADP [RHEA:14877]
Step 2 of 2: glutamate-5-semialdehyde dehydrogenase (EC 1.2.1.41). Genes: proA (EDC27_2230, A0A3N1UNI7)
  L-glutamate 5-semialdehyde + phosphate + NADP(+) = L-glutamyl 5-phosphate + NADPH + H(+) [RHEA:19541]

Sub-pathway: L-proline from L-glutamate 5-semialdehyde
Step 1 of 1: pyrroline-5-carboxylate reductase (EC 1.5.1.2). Genes: proC (EDC27_1497, A0A3N1UY55)
  L-proline + NAD(+) = (S)-1-pyrroline-5-carboxylate + NADH + 2 H(+) [RHEA:14105]
  L-proline + NADP(+) = (S)-1-pyrroline-5-carboxylate + NADPH + 2 H(+) [RHEA:14109]
